Organism: Spirodela polyrhiza
Source: MapMan bin assignment (PLAZA 5.0)

Genes assigned to this bin (1):
- Spipo23G0001300

MapMan bin: Coenzyme metabolism > pyridoxalphosphate biosynthesis > pyridoxal 5'-phosphate synthase complex > synthase component
Identifier: 7.7.1.1
Parent bin: Coenzyme metabolism > pyridoxalphosphate biosynthesis > pyridoxal 5'-phosphate synthase complex
